Pathway: Glycine, serine and threonine metabolism - Achromobacter denitrificans
KEGG pathway adt00260
Organism: Achromobacter denitrificans (Prokaryotes > Bacteria > Betaproteobacteria > Achromobacter)
Derived from the reference map by orthology, which does not show that the pathway is active here.
Class: Metabolism > Amino acid metabolism

Serine is derived from 3-phospho-D-glycerate, an intermediate of glycolysis, and glycine is derived from serine. Threonine is an essential amino acid, which animals cannot synthesize. In bacteria and plants, threonine is derived from aspartate.

Threonine biosynthesis, aspartate => homoserine => threonine (module M00018, complete in this genome)
(1) L-Aspartate => 4-Phospho-L-aspartate. ATP + L-Aspartate <=> ADP + 4-Phospho-L-aspartate (R00480, EC 2.7.2.4). Catalysed by aspartate kinase: APT56_20235.
(2) 4-Phospho-L-aspartate => L-Aspartate 4-semialdehyde. L-Aspartate 4-semialdehyde + Orthophosphate + NADP+ <=> 4-Phospho-L-aspartate + NADPH + H+ (R02291, EC 1.2.1.11). Catalysed by aspartate-semialdehyde dehydrogenase: APT56_09795.
(3) L-Aspartate 4-semialdehyde <=> L-Homoserine. L-Homoserine + NAD+ <=> L-Aspartate 4-semialdehyde + NADH + H+ (R01773, EC 1.1.1.3). Catalysed by homoserine dehydrogenase: APT56_08385. Alternatively: L-Homoserine + NADP+ <=> L-Aspartate 4-semialdehyde + NADPH + H+ (R01775, EC 1.1.1.3). Catalysed by homoserine dehydrogenase: APT56_08385.
(4) L-Homoserine => O-Phospho-L-homoserine. ATP + L-Homoserine <=> ADP + O-Phospho-L-homoserine (R01771, EC 2.7.1.39). Catalysed by homoserine kinase type II: APT56_09675.
(5) O-Phospho-L-homoserine => L-Threonine. O-Phospho-L-homoserine + H2O <=> L-Threonine + Orthophosphate (R01466, EC 4.2.3.1). Catalysed by threonine synthase: APT56_06860, APT56_08390.

Ectoine biosynthesis, aspartate => ectoine (module M00033, complete in this genome)
(1) L-Aspartate => 4-Phospho-L-aspartate. Reaction R00480 (APT56_20235), as in step 1 of module M00018.
(2) 4-Phospho-L-aspartate => L-Aspartate 4-semialdehyde. Reaction R02291 (APT56_09795), as in step 2 of module M00018.
(3) L-Aspartate 4-semialdehyde => L-2,4-Diaminobutanoate. L-Glutamate + L-Aspartate 4-semialdehyde <=> 2-Oxoglutarate + L-2,4-Diaminobutanoate (R06977, EC 2.6.1.76). Catalysed by diaminobutyrate-2-oxoglutarate transaminase: APT56_09390.
(4) L-2,4-Diaminobutanoate => N(gamma)-Acetyldiaminobutyrate. L-2,4-Diaminobutanoate + Acetyl-CoA <=> N(gamma)-Acetyldiaminobutyrate + CoA (R06978, EC 2.3.1.178). Catalysed by L-2,4-diaminobutyric acid acetyltransferase: APT56_09385.
(5) N(gamma)-Acetyldiaminobutyrate => Ectoine. N(gamma)-Acetyldiaminobutyrate <=> H2O + Ectoine (R06979, EC 4.2.1.108). Catalysed by L-ectoine synthase: ectC (APT56_09395).

Serine biosynthesis, glycerate-3P => serine (module M00020, complete in this genome)
(1) 3-Phospho-D-glycerate <=> 3-Phosphonooxypyruvate. 3-Phospho-D-glycerate + NAD+ <=> 3-Phosphonooxypyruvate + NADH + H+ (R01513, EC 1.1.1.95). Catalysed by D-3-phosphoglycerate dehydrogenase / 2-oxoglutarate reductase: APT56_02590, APT56_10910, APT56_18630.
(2) 3-Phosphonooxypyruvate <=> O-Phospho-L-serine. O-Phospho-L-serine + 2-Oxoglutarate <=> 3-Phosphonooxypyruvate + L-Glutamate (R04173, EC 2.6.1.52). Catalysed by phosphoserine aminotransferase: APT56_07540.
(3) O-Phospho-L-serine => L-Serine. O-Phospho-L-serine + H2O <=> L-Serine + Orthophosphate (R00582, EC 3.1.3.3). Catalysed by phosphoserine phosphatase: APT56_06470, APT56_15065.

Glycine cleavage system (module M00621, complete in this genome)
(1) Glycine + Lipoylprotein <=> [Protein]-S8-aminomethyldihydrolipoyllysine + CO2 (R03425, EC 1.4.4.2). Catalysed by glycine cleavage system P protein (glycine dehydrogenase): APT56_24765.
(2) [Protein]-S8-aminomethyldihydrolipoyllysine + Tetrahydrofolate <=> Dihydrolipoylprotein + 5,10-Methylenetetrahydrofolate + Ammonia (R04125, EC 2.1.2.10). Catalysed by glycine cleavage system T protein (aminomethyltransferase): gcvT (APT56_24775).
(3) Dihydrolipoylprotein => Lipoylprotein. Dihydrolipoylprotein + NAD+ <=> Lipoylprotein + NADH + H+ (R03815, EC 1.8.1.4). Catalysed by dihydrolipoyl dehydrogenase: APT56_07250, APT56_11580, APT56_11845, APT56_15120, APT56_25880.
(4) From the substrate of step 2: Glycine + Tetrahydrofolate => Ammonia + 5,10-Methylenetetrahydrofolate. Glycine + Tetrahydrofolate + NAD+ <=> 5,10-Methylenetetrahydrofolate + Ammonia + CO2 + NADH + H+ (R01221, EC 1.4.1.27). Catalysed by glycine cleavage system P protein (glycine dehydrogenase): APT56_24765; dihydrolipoyl dehydrogenase: APT56_07250, APT56_11580, APT56_11845, APT56_15120, APT56_25880; glycine cleavage system T protein (aminomethyltransferase): gcvT; glycine cleavage system H protein: APT56_24770.

Further reactions
* Glycine <=> L-Serine. 5,10-Methylenetetrahydrofolate + Glycine + H2O <=> Tetrahydrofolate + L-Serine (R00945, EC 2.1.2.1). Catalysed by glycine hydroxymethyltransferase: glyA (APT56_03530).
* L-Serine => Pyruvate. L-Serine <=> Pyruvate + Ammonia (R00220, EC 4.3.1.17, 4.3.1.19). Catalysed by L-serine dehydratase: APT56_07980; threonine dehydratase: APT56_05915, APT56_13435, APT56_26575.
* Ectoine => 5-Hydroxyectoine. Ectoine + 2-Oxoglutarate + Oxygen <=> 5-Hydroxyectoine + Succinate + CO2 (R08050, EC 1.14.11.55). Catalysed by ectoine hydroxylase: APT56_09400.
* L-Threonine <=> Glycine. L-Threonine <=> Glycine + Acetaldehyde (R00751, EC 4.1.2.48). Catalysed by threonine aldolase: APT56_00360, APT56_02215, APT56_06965.
* Glycine <=> L-Allothreonine. L-Allothreonine <=> Glycine + Acetaldehyde (R06171, EC 4.1.2.48). Catalysed by threonine aldolase: APT56_00360, APT56_02215, APT56_06965.
* L-Threonine => 2-Oxobutanoate. L-Threonine <=> 2-Oxobutanoate + Ammonia (R00996, EC 4.3.1.19). Catalysed by threonine dehydratase: APT56_05915, APT56_13435, APT56_26575.
* D-Serine <=> Pyruvate. D-Serine <=> Pyruvate + Ammonia (R00221, EC 4.3.1.18). Catalysed by D-serine dehydratase: APT56_16785.
* L-Serine => Phosphatidylserine. CDP-diacylglycerol + L-Serine <=> CMP + Phosphatidylserine (R01800, EC 2.7.8.8). Catalysed by CDP-diacylglycerol---serine O-phosphatidyltransferase: APT56_05890.
* L-Serine => L-Tryptophan. L-Serine + Indoleglycerol phosphate <=> L-Tryptophan + D-Glyceraldehyde 3-phosphate + H2O (R02722, EC 4.2.1.20). Catalysed by tryptophan synthase alpha chain: APT56_06710, trpA (APT56_17370); tryptophan synthase beta chain: APT56_06705, APT56_17375.
* D-Glycerate <=> Hydroxypyruvate. D-Glycerate + NAD+ <=> Hydroxypyruvate + NADH + H+ (R01388, EC 1.1.1.81). Catalysed by glyoxylate/hydroxypyruvate reductase: APT56_00425, APT56_04155.
* D-Glycerate <=> Hydroxypyruvate. D-Glycerate + NADP+ <=> Hydroxypyruvate + NADPH + H+ (R01392, EC 1.1.1.79, 1.1.1.81). Catalysed by glyoxylate/hydroxypyruvate reductase: APT56_00425, APT56_04155.
* D-Glycerate => 2-Phospho-D-glycerate. D-Glycerate + ATP <=> 2-Phospho-D-glycerate + ADP (R08572, EC 2.7.1.165). Catalysed by glycerate 2-kinase: APT56_04650.
* 2-Phospho-D-glycerate <=> 3-Phospho-D-glycerate (R01518, EC 5.4.2.11). Catalysed by 2,3-bisphosphoglycerate-dependent phosphoglycerate mutase: gpmA (APT56_26390); 2,3-bisphosphoglycerate-dependent phosphoglycerate mutase: APT56_21940.

Compounds on the reference map, across all species
CO2; Ammonia; Pyruvate; Glycine; Glyoxylate; L-Aspartate; L-Serine; L-Tryptophan; L-Cysteine; Tetrahydrofolate; 2-Oxobutanoate; Choline; 5,10-Methylenetetrahydrofolate; Hydroxypyruvate; L-Threonine; 3-Phospho-D-glycerate; Sarcosine; D-Glycerate; L-Homoserine; Creatine; 5-Aminolevulinate; L-Aspartate 4-semialdehyde; Methylglyoxal; Betaine aldehyde; Guanidinoacetate; 2-Phospho-D-glycerate; Betaine; D-Serine; 1,3-Diaminopropane; O-Phospho-L-serine; N,N-Dimethylglycine; O-Phospho-L-homoserine; [Protein]-S8-aminomethyldihydrolipoyllysine; Aminoacetone; Lipoylprotein; L-Cystathionine; Phosphatidylserine; Dihydrolipoylprotein; 4-Phospho-L-aspartate; (R)-1-Aminopropan-2-ol; 3-Phosphonooxypyruvate; L-2,4-Diaminobutanoate; L-2-Amino-3-oxobutanoic acid; L-Allothreonine; Ectoine; N(gamma)-Acetyldiaminobutyrate; 5-Hydroxyectoine; N(alpha)-Acetyl-L-2,4-diaminobutyrate

Modules complete in this genome
* Serine biosynthesis, glycerate-3P => serine (M00020)
* Ectoine biosynthesis, aspartate => ectoine (M00033)
* Threonine biosynthesis, aspartate => homoserine => threonine (M00018)
* Glycine cleavage system (M00621)

Related pathways
* Glycolysis / Gluconeogenesis; Citrate cycle (TCA cycle); Purine metabolism; Alanine, aspartate and glutamate metabolism; Cysteine and methionine metabolism; Valine, leucine and isoleucine biosynthesis; Lysine biosynthesis; Arginine and proline metabolism; Cyanoamino acid metabolism; D-Amino acid metabolism; Glycerophospholipid metabolism; Pyruvate metabolism; Glyoxylate and dicarboxylate metabolism; Propanoate metabolism; Methane metabolism; Porphyrin metabolism; Sulfur metabolism
